Trehalose biosynthesis in Pseudonocardia kunmingensis

Class: Glycan biosynthesis. Proteins placed by automatic annotation (unreviewed entries).

Member: trehalose-phosphatase (EC 3.1.3.12). Genes: FB558_2578 (A0A543E2H5)
  alpha,alpha-trehalose 6-phosphate + H2O = alpha,alpha-trehalose + phosphate [RHEA:23420]
Other members. Genes: FB558_0745 (A0A543DXD0)
